Methylglyoxal Metabolism in Devosia riboflavina IFO13584
Subsystem of EMBL GEMs Devosia riboflavina IFO13584, a genome-scale metabolic model of Devosia riboflavina IFO13584. It holds 6 reactions and 12 genes.
The model file names no subsystems; reactions are grouped by the subsystem or pathway that their identifiers have in BiGG, VMH, KEGG or MetaCyc, so a group may be only a fragment of its pathway.

- H+ + D-Lactaldehyde + NADH ⇌ (R)-Propane-1,2-diol + NAD+ in the cytosol. Lacaldehyde reductase (R-propane-1,2-diol forming) (EC 1.1.1.77), no gene assigned.
- Dihydroxyacetone phosphate → Methylglyoxal + Phosphate in the cytosol. Methylglyoxal synthase (EC 4.2.3.3), encoded by WP_035084034.1 or WP_051960832.1 (can also be spontaneous).
- H+ + Methylglyoxal + NADPH → Acetol + NADP+ in the cytosol. Aldose reductase (methylglyoxal) (EC 1.1.1.-), encoded by WP_035082336.1 or WP_035082343.1 or WP_035085654.1 or WP_035086836.1 or WP_051960934.1.
- H+ + Methylglyoxal + NADPH → L-Lactaldehyde + NADP+ in the cytosol. L-Lactaldehyde:NADP+ 1-oxidoreductase (EC 1.2.1.49), encoded by WP_035084916.1.
- Reduced glutathione + Methylglyoxal → (R)-S-Lactoylglutathione in the cytosol. Lactoylglutathione lyase (EC 4.4.1.5), encoded by WP_035081773.1 or WP_035082839.1.
- H2O + (R)-S-Lactoylglutathione → Reduced glutathione + H+ + D-Lactate in the cytosol. Hydroxyacylglutathione hydrolase (EC 3.1.2.6), encoded by WP_035082303.1 or WP_035085887.1.